A KEGG organism pathway
Organism: Sarcophilus harrisii (Tasmanian devil) (Eukaryotes > Animals > Mammals > other Metatheria)
Projected from a reference pathway through KEGG orthologs, so not all of it need apply to this organism.

[Interactions and regulation (reference wiring, genes placed by orthology)]
ITPR1/ITPR3 is linked to NOS1 and CALM2 group (CALM2, CALML4, CALM1, CALM3, 105750699 [CALM], 116419081 [CALM], 116423459 [CALM], 116423460 [CALM]) via Calcium cation.
CALM2 group activates CAMK2D group (CAMK2D, CAMK2G, CAMK2B, CAMK2A).
CAMK2D group activates NOS1 by phosphorylation.
CAMK2D group indirectly activates MAPK1/MAPK3.
NOS1 is linked to MAPK1/MAPK3 and RASD1 via Nitric oxide.
NOS1 binds 100922210 [NOS1AP]/100935348 [NOS1AP].
100922210 [NOS1AP]/100935348 [NOS1AP] binds RASD1.
RASD1 activates GNAI2 group (GNAI2, GNAI1, GNAI3, GNAO1, GNB1, GNB2, GNB3, GNB4, GNB5, GNG3, GNG4, GNG5, GNG7, GNG8, GNG10, GNG12, GNG14, GNG13, GNGT1, GNGT2, 100920799 [GNG11]).
GNAI2 group indirectly activates MAPK1/MAPK3.
MAPK1/MAPK3 activates RPS6KA5 by phosphorylation.
RPS6KA5 activates CREB1 by phosphorylation.
CREB1 induces expression of PER1/PER2/PER3 and FOS.
RYR1/RYR2/RYR3 is linked to NOS1 and CALM2 group via Calcium cation.
L-Glutamate is linked to GRIA1 group (GRIA1, GRIA2, GRIA3, GRIA4) and GRIN1 group (GRIN1, GRIN2A, GRIN2B, GRIN2C, GRIN2D) (relation type not given).
GRIN1 group is linked to NOS1 and CALM2 group via Calcium cation.
GRIN1 group indirectly activates CACNA1G/CACNA1H/CACNA1I.
CACNA1G/CACNA1H/CACNA1I is linked to NOS1 and CALM2 group via Calcium cation.
GRIA1 group indirectly activates GRIN1 group.
GRIN1 group indirectly activates CACNA1D/100926503 [CACNA1C].
CACNA1D/100926503 [CACNA1C] is linked to CALM2 group and NOS1 via Calcium cation.
NOS1 is linked to GUCY1A1 group (GUCY1A1, GUCY1A2, GUCY1B1, 100932257 [GUCY1B]) via Nitric oxide.
GUCY1A1 group is linked to PRKG1/PRKG2 via 3',5'-Cyclic GMP.
PRKG1/PRKG2 indirectly activates CREB1.
ADCYAP1 activates ADCYAP1R1.
ADCYAP1R1 activates GNAS group (GNAS, GNB1, GNB2, GNB3, GNB4, GNB5, GNG3, GNG4, GNG5, GNG7, GNG8, GNG10, GNG12, GNG14, GNG13, GNGT1, GNGT2, 100920799 [GNG11]).
GNAS group activates ADCY1 group (ADCY1, ADCY2, ADCY3, ADCY4, ADCY6, ADCY7, ADCY8, ADCY9, ADCY10).
ADCY1 group is linked to PRKACA group (PRKACA, PRKACB, 100913731 [PKA], 100929360 [PKA]) via 3',5'-Cyclic AMP.
PRKACA group activates CREB1 by phosphorylation.
PRKACA group indirectly activates RPS6KA5.
ADCYAP1R1 activates GNAS.
GNAS activates ADCY1 group.
GNAS dissociates from GNB1 group (GNB1, GNB2, GNB3, GNB4, GNB5, GNG3, GNG4, GNG5, GNG7, GNG8, GNG10, GNG12, GNG14, GNG13, GNGT1, GNGT2, 100920799 [GNG11]).
GNB1 group indirectly activates MAPK1/MAPK3.
RASD1 indirectly inhibits GNB1 group and PRKACA group.
Melatonin is linked to MTNR1B and GPR50/MTNR1A (relation type not given).
MTNR1B activates GNAI1 group (GNAI2, GNAI1, GNAI3, GNB1, GNB2, GNB3, GNB4, GNB5, GNG3, GNG4, GNG5, GNG7, GNG8, GNG10, GNG12, GNG14, GNG13, GNGT1, GNGT2, 100920799 [GNG11]) and GNAQ group (GNAQ, GNB1, GNB2, GNB3, GNB4, GNB5, GNG3, GNG4, GNG5, GNG7, GNG8, GNG10, GNG12, GNG14, GNG13, GNGT1, GNGT2, 100920799 [GNG11]).
GNAI1 group inhibits ADCY1 group.
GNAQ group activates PLCB3 group (PLCB3, PLCB2, PLCB4, PLCB1).
PLCB3 group is linked to PRKCA/PRKCB/PRKCG via Diacylglycerol.
GPR50/MTNR1A activates GNAI1 group.
GNAI1 group activates KCNJ3 group (KCNJ3, KCNJ6, KCNJ9, KCNJ5).

[Genes]
GRIN1 (100922600): glutamate receptor ionotropic, NMDA 1 isoform X3 [K05208]
GRIN2A (100920008): glutamate receptor ionotropic, NMDA 2A isoform X1 [K05209]
GRIN2B (100926323): glutamate receptor ionotropic, NMDA 2B [K05210]
GRIN2C (100922827): glutamate receptor ionotropic, NMDA 2C isoform X1 [K05211]
GRIN2D (111720153): LOW QUALITY PROTEIN: glutamate receptor ionotropic, NMDA 2D [K05212]
CALM2 (100920429): calmodulin-2 [K02183]
CALML4 (100925046): calmodulin-like protein 4 [K02183]
CALM1 (100929017): calmodulin-1 isoform X2 [K02183]
CALM3 (100935134): calmodulin-3 isoform X1 [K02183]
105750699: calmodulin-A [K02183]
116419081: calmodulin [K02183]
116423459: calmodulin-like [K02183]
116423460: calmodulin-like [K02183]
CAMK2D (100913975): calcium/calmodulin-dependent protein kinase type II subunit delta isoform X1 [K04515; EC 2.7.11.17]
CAMK2G (100916233): calcium/calmodulin-dependent protein kinase type II subunit gamma isoform X1 [K04515; EC 2.7.11.17]
CAMK2B (100918427): calcium/calmodulin-dependent protein kinase type II subunit beta isoform X1 [K04515; EC 2.7.11.17]
CAMK2A (100934917): calcium/calmodulin-dependent protein kinase type II subunit alpha isoform X1 [K04515; EC 2.7.11.17]
NOS1 (100921140): nitric oxide synthase, brain isoform X1 [K13240; EC 1.14.13.39]
MAPK1 (100913231): mitogen-activated protein kinase 1 isoform X1 [K04371; EC 2.7.11.24]
MAPK3 (100934330): mitogen-activated protein kinase 3 [K04371; EC 2.7.11.24]
RPS6KA5 (100931885): ribosomal protein S6 kinase alpha-5 isoform X1 [K04445; EC 2.7.11.1]
CREB1 (100913327): cyclic AMP-responsive element-binding protein 1 isoform X1 [K05870]
ITPR1 (100918532): inositol 1,4,5-trisphosphate receptor type 1 isoform X7 [K04958]
ITPR3 (100916996): inositol 1,4,5-trisphosphate receptor type 3 isoform X2 [K04960]
RYR1 (100916717): LOW QUALITY PROTEIN: ryanodine receptor 1 [K04961]
RYR2 (100916914): ryanodine receptor 2 isoform X1 [K04962]
RYR3 (100919981): ryanodine receptor 3 isoform X1 [K04963]
100922210: carboxyl-terminal PDZ ligand of neuronal nitric oxide synthase protein isoform X1 [K16513]
100935348: carboxyl-terminal PDZ ligand of neuronal nitric oxide synthase protein-like isoform X1 [K16513]
RASD1 (100931990): dexamethasone-induced Ras-related protein 1 [K07843]
GNAI2 (100914706): guanine nucleotide-binding protein G(i) subunit alpha-2 [K04630]
GNAI1 (100916740): guanine nucleotide-binding protein G(i) subunit alpha-1 isoform X1 [K04630]
GNAI3 (100928725): guanine nucleotide-binding protein G(i) subunit alpha [K04630]
GNAO1 (100914773): guanine nucleotide-binding protein G(o) subunit alpha isoform X1 [K04534]
GNB1 (100930507): guanine nucleotide-binding protein G(I)/G(S)/G(T) subunit beta-1 [K04536]
GNB2 (100917513): guanine nucleotide-binding protein G(I)/G(S)/G(T) subunit beta-2 [K04537]
GNB3 (100914745): guanine nucleotide-binding protein G(I)/G(S)/G(T) subunit beta-3 [K07825]
GNB4 (100932612): guanine nucleotide-binding protein subunit beta-4 [K04538]
GNB5 (100931703): guanine nucleotide-binding protein subunit beta-5 isoform X1 [K04539]
GNG3 (116419987): guanine nucleotide-binding protein G(I)/G(S)/G(O) subunit gamma-3 [K04540]
GNG4 (100917856): guanine nucleotide-binding protein G(I)/G(S)/G(O) subunit gamma-4 [K04541]
GNG5 (100933735): guanine nucleotide-binding protein G(I)/G(S)/G(O) subunit gamma-5 [K04542]
GNG7 (100920700): guanine nucleotide-binding protein G(I)/G(S)/G(O) subunit gamma-7 [K04543]
GNG8 (100934873): guanine nucleotide-binding protein G(I)/G(S)/G(O) subunit gamma-8 [K04544]
GNG10 (116419978): guanine nucleotide-binding protein G(I)/G(S)/G(O) subunit gamma-10 [K04545]
100920799: guanine nucleotide-binding protein G(I)/G(S)/G(O) subunit gamma-11 isoform X2 [K04546]
GNG12 (100914479): guanine nucleotide-binding protein G(I)/G(S)/G(O) subunit gamma-12 [K04347]
GNG14 (100920266): putative guanine nucleotide-binding protein G(I)/G(S)/G(O) subunit gamma-14 [K04347]
GNG13 (100927581): guanine nucleotide-binding protein G(I)/G(S)/G(O) subunit gamma-13 [K04547]
GNGT1 (100920537): guanine nucleotide-binding protein G(T) subunit gamma-T1 [K04548]
GNGT2 (100915783): guanine nucleotide-binding protein G(I)/G(S)/G(O) subunit gamma-T2 [K04549]
GRIA1 (100924175): glutamate receptor 1 isoform X1 [K05197]
GRIA2 (100927884): glutamate receptor 2 isoform X1 [K05198]
GRIA3 (100925736): glutamate receptor 3 isoform X2 [K05199]
GRIA4 (100929056): glutamate receptor 4 isoform X5 [K05200]
CACNA1G (100921267): voltage-dependent T-type calcium channel subunit alpha-1G isoform X1 [K04854]
CACNA1H (100934677): voltage-dependent T-type calcium channel subunit alpha-1H isoform X1 [K04855]
CACNA1I (100916832): voltage-dependent T-type calcium channel subunit alpha-1I [K04856]
ADCYAP1 (100917392): pituitary adenylate cyclase-activating polypeptide isoform X2 [K05262]
ADCYAP1R1 (105749702): pituitary adenylate cyclase-activating polypeptide type I receptor isoform X1 [K04587]
GNAS (100930666): guanine nucleotide-binding protein G(s) subunit alpha [K04632]
ADCY1 (100922193): adenylate cyclase type 1 [K08041; EC 4.6.1.1]
ADCY2 (100922434): adenylate cyclase type 2 [K08042; EC 4.6.1.1]
ADCY3 (100925657): adenylate cyclase type 3 [K08043; EC 4.6.1.1]
ADCY4 (100920243): adenylate cyclase type 4 isoform X1 [K08044; EC 4.6.1.1]
ADCY6 (100932634): adenylate cyclase type 6 isoform X1 [K08046; EC 4.6.1.1]
ADCY7 (100929278): adenylate cyclase type 7 isoform X3 [K08047; EC 4.6.1.1]
ADCY8 (100923926): adenylate cyclase type 8 isoform X1 [K08048; EC 4.6.1.1]
ADCY9 (100926025): adenylate cyclase type 9 isoform X2 [K08049; EC 4.6.1.1]
ADCY10 (100913418): adenylate cyclase type 10 isoform X1 [K11265; EC 4.6.1.1]
100913731: cAMP-dependent protein kinase catalytic subunit alpha-like [K04345; EC 2.7.11.11]
PRKACA (100915481): cAMP-dependent protein kinase catalytic subunit alpha [K04345; EC 2.7.11.11]
100929360: cAMP-dependent protein kinase catalytic subunit alpha [K04345; EC 2.7.11.11]
PRKACB (100934183): cAMP-dependent protein kinase catalytic subunit beta isoform X2 [K04345; EC 2.7.11.11]
GUCY1A1 (100928661): guanylate cyclase soluble subunit alpha-1 [K12318; EC 4.6.1.2]
GUCY1A2 (100929308): guanylate cyclase soluble subunit alpha-2 [K12318; EC 4.6.1.2]
GUCY1B1 (100931427): guanylate cyclase soluble subunit beta-1 isoform X2 [K12319; EC 4.6.1.2]
100932257: guanylate cyclase soluble subunit beta-2-like [K12319; EC 4.6.1.2]
PRKG1 (100928746): cGMP-dependent protein kinase 1 isoform X1 [K07376; EC 2.7.11.12]
PRKG2 (100927283): cGMP-dependent protein kinase 2 isoform X1 [K19477; EC 2.7.11.12]
100926503: voltage-dependent L-type calcium channel subunit alpha-1C isoform X1 [K04850]
CACNA1D (100919750): voltage-dependent L-type calcium channel subunit alpha-1D isoform X1 [K04851]
MTNR1B (100927155): LOW QUALITY PROTEIN: melatonin receptor type 1B [K04286]
GPR50 (100913368): melatonin-related receptor isoform X1 [K04285]
MTNR1A (100919454): melatonin receptor type 1A [K04285]
GNAQ (100916183): guanine nucleotide-binding protein G(q) subunit alpha isoform X1 [K04634]
PLCB3 (100922938): 1-phosphatidylinositol 4,5-bisphosphate phosphodiesterase beta-3 [K05858; EC 3.1.4.11]
PLCB2 (100929015): 1-phosphatidylinositol 4,5-bisphosphate phosphodiesterase beta-2 isoform X1 [K05858; EC 3.1.4.11]
PLCB4 (100934049): 1-phosphatidylinositol 4,5-bisphosphate phosphodiesterase beta-4 isoform X1 [K05858; EC 3.1.4.11]
PLCB1 (100934311): 1-phosphatidylinositol 4,5-bisphosphate phosphodiesterase beta-1 isoform X1 [K05858; EC 3.1.4.11]
PRKCA (100913337): protein kinase C alpha type [K02677; EC 2.7.11.13]
PRKCB (100924022): protein kinase C beta type isoform X1 [K19662; EC 2.7.11.13]
PRKCG (100935225): protein kinase C gamma type [K19663; EC 2.7.11.13]
KCNJ3 (100926990): G protein-activated inward rectifier potassium channel 1 [K04997]
KCNJ5 (100928024): G protein-activated inward rectifier potassium channel 4 [K04999]
KCNJ6 (100926988): G protein-activated inward rectifier potassium channel 2 [K05000]
KCNJ9 (100914987): G protein-activated inward rectifier potassium channel 3 [K05002]
PER1 (100920641): period circadian protein homolog 1 isoform X1 [K21944]
PER2 (100918743): period circadian protein homolog 2 isoform X1 [K02633]
PER3 (100926999): period circadian protein homolog 3 [K21945]
FOS (100924435): proto-oncogene c-Fos [K04379]

The pathway described above: Circadian entrainment - Sarcophilus harrisii (Tasmanian devil)
KEGG pathway shr04713
Class: Organismal Systems > Environmental adaptation
